UDP-alpha-D-glucuronate biosynthesis in Catenovulum agarivorans DS-2

Class: Nucleotide-sugar biosynthesis. Proteins placed by automatic annotation (unreviewed entries).

Sub-pathway: UDP-alpha-D-glucuronate from UDP-alpha-D-glucose
Step 1 of 1: UDP-glucose 6-dehydrogenase (EC 1.1.1.22). Genes: DS2_16289 (W7Q7A1)
  UDP-alpha-D-glucose + 2 NAD(+) + H2O = UDP-alpha-D-glucuronate + 2 NADH + 3 H(+) [RHEA:23596]
